A KEGG organism pathway
Organism: Clostridium carboxidivorans (Prokaryotes > Bacteria > Clostridia > Clostridium)
Derived from the reference map by orthology, which does not show that the pathway is active here.

Reaction sequence 1
Step 1: L-Aspartate => 4-Phospho-L-aspartate. ATP + L-Aspartate <=> ADP + 4-Phospho-L-aspartate (R00480, EC 2.7.2.4). Catalysed by aspartate kinase: Ccar_00940, Ccar_06255, Ccar_08280.
Step 2: 4-Phospho-L-aspartate => L-Aspartate 4-semialdehyde. L-Aspartate 4-semialdehyde + Orthophosphate + NADP+ <=> 4-Phospho-L-aspartate + NADPH + H+ (R02291, EC 1.2.1.11). Catalysed by aspartate-semialdehyde dehydrogenase: Ccar_06260, Ccar_17520.
Step 3: L-Aspartate 4-semialdehyde => (2S,4S)-4-Hydroxy-2,3,4,5-tetrahydrodipicolinate. L-Aspartate 4-semialdehyde + Pyruvate <=> (2S,4S)-4-Hydroxy-2,3,4,5-tetrahydrodipicolinate + H2O (R10147, EC 4.3.3.7). Catalysed by 4-hydroxy-tetrahydrodipicolinate synthase: Ccar_06265, Ccar_12615, Ccar_12665, Ccar_17525.
Step 4: (2S,4S)-4-Hydroxy-2,3,4,5-tetrahydrodipicolinate => 2,3,4,5-Tetrahydrodipicolinate. 2,3,4,5-Tetrahydrodipicolinate + NAD+ + H2O <=> (2S,4S)-4-Hydroxy-2,3,4,5-tetrahydrodipicolinate + NADH + H+ (R04198, EC 1.17.1.8). Catalysed by 4-hydroxy-tetrahydrodipicolinate reductase: Ccar_06020, Ccar_06270, Ccar_15580, Ccar_17530. Alternatively: 2,3,4,5-Tetrahydrodipicolinate + NADP+ + H2O <=> (2S,4S)-4-Hydroxy-2,3,4,5-tetrahydrodipicolinate + NADPH + H+ (R04199, EC 1.17.1.8). Catalysed by 4-hydroxy-tetrahydrodipicolinate reductase: Ccar_06020, Ccar_06270, Ccar_15580, Ccar_17530.
Step 5: 2,3,4,5-Tetrahydrodipicolinate => N-Succinyl-2-L-amino-6-oxoheptanedioate. Succinyl-CoA + 2,3,4,5-Tetrahydrodipicolinate + H2O <=> CoA + N-Succinyl-2-L-amino-6-oxoheptanedioate (R04365, EC 2.3.1.117). Catalysed by 2,3,4,5-tetrahydropyridine-2,6-dicarboxylate N-succinyltransferase: Ccar_17990.
Step 6: N-Succinyl-2-L-amino-6-oxoheptanedioate <=> N-Succinyl-LL-2,6-diaminoheptanedioate. N-Succinyl-LL-2,6-diaminoheptanedioate + 2-Oxoglutarate <=> N-Succinyl-2-L-amino-6-oxoheptanedioate + L-Glutamate (R04475, EC 2.6.1.17). Catalysed by acetylornithine/N-succinyldiaminopimelate aminotransferase: Ccar_05375, Ccar_25830.
Step 7: N-Succinyl-LL-2,6-diaminoheptanedioate => LL-2,6-Diaminoheptanedioate. N-Succinyl-LL-2,6-diaminoheptanedioate + H2O <=> Succinate + LL-2,6-Diaminoheptanedioate (R02734, EC 3.5.1.18). Catalysed by succinyl-diaminopimelate desuccinylase: Ccar_09750, Ccar_14830, Ccar_16835.
Step 8: LL-2,6-Diaminoheptanedioate <=> meso-2,6-Diaminoheptanedioate (R02735, EC 5.1.1.7). Catalysed by diaminopimelate epimerase: Ccar_25490.
Step 9: meso-2,6-Diaminoheptanedioate => L-Lysine. meso-2,6-Diaminoheptanedioate <=> L-Lysine + CO2 (R00451, EC 4.1.1.20). Catalysed by diaminopimelate decarboxylase: Ccar_06250, Ccar_18950.

Further reactions
- 2-Oxoadipate <=> L-2-Aminoadipate. L-2-Aminoadipate + 2-Oxoglutarate <=> 2-Oxoadipate + L-Glutamate (R01939, EC 2.6.1.39). Catalysed by 2-aminoadipate transaminase: Ccar_04760, Ccar_07470.
- 2,3,4,5-Tetrahydrodipicolinate <=> LL-2,6-Diaminoheptanedioate. LL-2,6-Diaminoheptanedioate + 2-Oxoglutarate <=> 2,3,4,5-Tetrahydrodipicolinate + L-Glutamate + H2O (R07613, EC 2.6.1.83). Catalysed by LL-diaminopimelate aminotransferase: Ccar_03235.
- meso-2,6-Diaminoheptanedioate => UDP-N-acetylmuramoyl-L-alanyl-gamma-D-glutamyl-meso-2,6-diaminopimelate. ATP + UDP-N-acetylmuramoyl-L-alanyl-D-glutamate + meso-2,6-Diaminoheptanedioate <=> ADP + Orthophosphate + UDP-N-acetylmuramoyl-L-alanyl-gamma-D-glutamyl-meso-2,6-diaminopimelate (R02788, EC 6.3.2.13). Catalysed by UDP-N-acetylmuramoyl-L-alanyl-D-glutamate--2,6-diaminopimelate ligase: Ccar_25375.
- UDP-N-acetylmuramoyl-L-alanyl-gamma-D-glutamyl-meso-2,6-diaminopimelate => UDP-N-acetylmuramoyl-L-alanyl-D-glutamyl-6-carboxy-L-lysyl-D-alanyl-D-alanine. ATP + UDP-N-acetylmuramoyl-L-alanyl-gamma-D-glutamyl-meso-2,6-diaminopimelate + D-Alanyl-D-alanine <=> ADP + Orthophosphate + UDP-N-acetylmuramoyl-L-alanyl-D-glutamyl-6-carboxy-L-lysyl-D-alanyl-D-alanine (R04617, EC 6.3.2.10). Catalysed by UDP-N-acetylmuramoyl-tripeptide--D-alanyl-D-alanine ligase: Ccar_25380.
- L-Homoserine <=> L-Aspartate 4-semialdehyde. L-Homoserine + NAD+ <=> L-Aspartate 4-semialdehyde + NADH + H+ (R01773, EC 1.1.1.3). Catalysed by homoserine dehydrogenase: Ccar_08275, Ccar_22945.
- L-Homoserine <=> L-Aspartate 4-semialdehyde. L-Homoserine + NADP+ <=> L-Aspartate 4-semialdehyde + NADPH + H+ (R01775, EC 1.1.1.3). Catalysed by homoserine dehydrogenase: Ccar_08275, Ccar_22945.

This pathway is Lysine biosynthesis - Clostridium carboxidivorans.
KEGG pathway cck00300
Class: Metabolism > Amino acid metabolism

Modules complete in this genome
- Lysine biosynthesis, DAP aminotransferase pathway, aspartate => lysine (M00527)
- Lysine biosynthesis, succinyl-DAP pathway, aspartate => lysine (M00016)
